Pathway: Citrate cycle (TCA cycle) - Methanohalophilus mahii
KEGG pathway mmh00020
Organism: Methanohalophilus mahii (Prokaryotes > Archaea > Methanobacteriota > Methanohalophilus)
Projected from a reference pathway through KEGG orthologs, so not all of it need apply to this organism.
Class: Metabolism > Carbohydrate metabolism

[Citrate cycle, first carbon oxidation, oxaloacetate => 2-oxoglutarate (module M00010, complete in this genome)]
1. Oxaloacetate + Acetyl-CoA <=> Citrate. Citrate + CoA <=> Acetyl-CoA + H2O + Oxaloacetate (R00351, EC 2.3.3.3). Catalysed by citrate (Re)-synthase: Mmah_0581.
2. Citrate <=> Isocitrate. Citrate <=> cis-Aconitate + H2O (R01325, EC 4.2.1.3). Catalysed by aconitate hydratase: Mmah_0478. Then: Isocitrate <=> cis-Aconitate + H2O (R01900, EC 4.2.1.3). Catalysed by aconitate hydratase: Mmah_0478. Alternatively: Citrate <=> Isocitrate (R01324, EC 4.2.1.3). Catalysed by aconitate hydratase: Mmah_0478.
3. Isocitrate <=> 2-Oxoglutarate. Isocitrate + NAD+ <=> 2-Oxoglutarate + CO2 + NADH + H+ (R00709, EC 1.1.1.41). Catalysed by isocitrate dehydrogenase (NAD+): Mmah_0582.

[Citrate cycle (TCA cycle, Krebs cycle) (module M00009, partly present)]
1. Acetyl-CoA + Oxaloacetate <=> Citrate. Reaction R00351 (Mmah_0581), as in step 1 of module M00010.
2. Citrate <=> Isocitrate. Reaction R01325 (Mmah_0478), as in step 2 of module M00010. Then: Reaction R01900 (Mmah_0478), as in step 2 of module M00010. Alternatively: Reaction R01324 (Mmah_0478), as in step 2 of module M00010.
3. Isocitrate <=> 2-Oxoglutarate. Reaction R00709 (Mmah_0582), as in step 3 of module M00010.
4. 2-Oxoglutarate + Enzyme N6-(lipoyl)lysine => [Dihydrolipoyllysine-residue succinyltransferase] S-succinyldihydrolipoyllysine. Reaction R00621 then R03316 or R01700. No gene is listed for this step.
5. [Dihydrolipoyllysine-residue succinyltransferase] S-succinyldihydrolipoyllysine <=> Succinyl-CoA + Enzyme N6-(dihydrolipoyl)lysine. Reaction R02570. No gene is listed for this step.
6. Enzyme N6-(dihydrolipoyl)lysine <=> Enzyme N6-(lipoyl)lysine. Reaction R07618. No gene is listed for this step.
Alternative to steps 4-5: 2-Oxoglutarate <=> Succinyl-CoA. 2 Reduced ferredoxin + Succinyl-CoA + CO2 + 2 H+ <=> 2 Oxidized ferredoxin + 2-Oxoglutarate + CoA (R01197, EC 1.2.7.11, 1.2.7.3). Catalysed by 2-oxoglutarate/2-oxoacid ferredoxin oxidoreductase subunit alpha: Mmah_0543; 2-oxoglutarate/2-oxoacid ferredoxin oxidoreductase subunit beta: Mmah_0544.
7. Succinyl-CoA <=> Succinate. Reaction R00405 or R00432 or R00727 or R10343. No gene is listed for this step.
8. Succinate <=> Fumarate. Quinone + Succinate <=> Hydroquinone + Fumarate (R02164, EC 1.3.5.1). Catalysed by succinate dehydrogenase flavoprotein subunit: Mmah_0725; succinate dehydrogenase iron-sulfur subunit: Mmah_0726.
9. Fumarate <=> (S)-Malate. (S)-Malate <=> Fumarate + H2O (R01082, EC 4.2.1.2). Catalysed by fumarate hydratase subunit alpha: Mmah_1280; fumarate hydratase subunit beta: Mmah_1279.
10. (S)-Malate <=> Oxaloacetate. (S)-Malate + NAD+ <=> Oxaloacetate + NADH + H+ (R00342, EC 1.1.1.37). Catalysed by malate dehydrogenase: Mmah_1107.

[Further reactions]
Pyruvate <=> Acetyl-CoA. 2 Reduced ferredoxin + Acetyl-CoA + CO2 + 2 H+ <=> 2 Oxidized ferredoxin + Pyruvate + CoA (R01196, EC 1.2.7.1, 1.2.7.11). Catalysed by pyruvate ferredoxin oxidoreductase alpha subunit: Mmah_0353; pyruvate ferredoxin oxidoreductase beta subunit: Mmah_0354; pyruvate ferredoxin oxidoreductase delta subunit: Mmah_0352; pyruvate ferredoxin oxidoreductase gamma subunit: Mmah_0351; 2-oxoglutarate/2-oxoacid ferredoxin oxidoreductase subunit alpha: Mmah_0543; 2-oxoglutarate/2-oxoacid ferredoxin oxidoreductase subunit beta: Mmah_0544.
Pyruvate => Oxaloacetate. ATP + Pyruvate + HCO3- <=> ADP + Orthophosphate + Oxaloacetate (R00344, EC 6.4.1.1). Catalysed by pyruvate carboxylase subunit A: Mmah_0622; pyruvate carboxylase subunit B: Mmah_0621.

[Modules complete in this genome]
Citrate cycle, first carbon oxidation, oxaloacetate => 2-oxoglutarate (M00010)
Pyruvate oxidation, pyruvate => acetyl-CoA (M00307)
